Path2Models BMID000000141261: Fatty acid elongation
Organism: Drosophila grimshawi
31 reactions and 27 genes.
The model assigns no subsystems; reactions are grouped by the KEGG pathway of their KEGG reaction, so a group may be only a fragment of its pathway. Arrows are two-way because the pipeline did not curate directions.

reaction | equation | compartment | EC | gene rule | PMID
MNXR14765_i: hexadecanoyl-CoA:NADP+ trans-2-oxidoreductase | H(+) + (E)-hexadec-2-enoyl-CoA + NADPH ⇌ NADP(+) + palmitoyl-CoA | intracellular | 1.3.1.38, 1.3.1.8 | LOC6560484 [Dgri_GH20863] or Acox3 [Dgri_GH10984] or LOC6564606 [Dgri_GH11897] or Dgri_GH13470 or Mcad [Dgri_GH14704] or Acadvl [Dgri_GH15160] or LOC6559975 [Dgri_GH21827] or Acox57D-d [Dgri_GH21832] or ACOX1 [Dgri_GH22025] | -
MNXR15513_i: trans-Tetradec-2-enoyl-CoA reductase | H(+) + NADPH + trans-tetradec-2-enoyl-CoA ⇌ myristoyl-CoA(4-) + NADP(+) | intracellular | 1.3.1.38, 1.3.1.8 | LOC6560484 [Dgri_GH20863] or Acox3 [Dgri_GH10984] or LOC6564606 [Dgri_GH11897] or Dgri_GH13470 or Mcad [Dgri_GH14704] or Acadvl [Dgri_GH15160] or LOC6559975 [Dgri_GH21827] or Acox57D-d [Dgri_GH21832] or ACOX1 [Dgri_GH22025] | -
MNXR15466_i: trans-Dodec-2-enoyl-CoA reductase | H(+) + NADPH + trans-dodec-2-enoyl-CoA(4-) ⇌ lauroyl-CoA(4-) + NADP(+) | intracellular | 1.3.1.38, 1.3.1.8 | LOC6560484 [Dgri_GH20863] or Acox3 [Dgri_GH10984] or LOC6564606 [Dgri_GH11897] or Dgri_GH13470 or Mcad [Dgri_GH14704] or LOC6559975 [Dgri_GH21827] or Acox57D-d [Dgri_GH21832] or ACOX1 [Dgri_GH22025] | -
MNXR347_i: Lauroyl-CoA:acetyl-CoA C-acyltransferase | CoA + 3-oxotetradecanoyl-CoA ⇌ acetyl-CoA(4-) + lauroyl-CoA(4-) | intracellular | 2.3.1.155, 2.3.1.16, 2.3.1.9 | yip2 [Dgri_GH11301] or Mtpbeta [Dgri_GH20195] | -
MNXR348_i: myristoyl-CoA:acetylCoA C-myristoyltransferase | CoA + 3-oxopalmitoyl-CoA(4-) ⇌ acetyl-CoA(4-) + myristoyl-CoA(4-) | intracellular | 2.3.1.155, 2.3.1.16, 2.3.1.9 | yip2 [Dgri_GH11301] or Mtpbeta [Dgri_GH20195] | -
MNXR346_i: Decanoyl-CoA:acetyl-CoA C-acyltransferase | CoA + 3-oxolauroyl-CoA ⇌ acetyl-CoA(4-) + decanoyl-CoA | intracellular | 2.3.1.155, 2.3.1.16, 2.3.1.9 | yip2 [Dgri_GH11301] or Mtpbeta [Dgri_GH20195] | -
MNXR345_i: Octanoyl-CoA:acetyl-CoA C-acyltransferase | CoA + 3-oxodecanoyl-CoA ⇌ acetyl-CoA(4-) + octanoyl-CoA(4-) | intracellular | 2.3.1.155, 2.3.1.16, 2.3.1.9 | yip2 [Dgri_GH11301] or Mtpbeta [Dgri_GH20195] | -
MNXR344_i: Hexanoyl-CoA:acetyl-CoA C-acyltransferase | CoA + 3-oxooctanoyl-CoA ⇌ acetyl-CoA(4-) + hexanoyl-CoA | intracellular | 2.3.1.155, 2.3.1.16, 2.3.1.9 | yip2 [Dgri_GH11301] or Mtpbeta [Dgri_GH20195] | -
MNXR343_i: butanoyl-CoA:acetyl-CoA C-butanoyltransferase | CoA + 3-oxohexanoyl-CoA ⇌ acetyl-CoA(4-) + butanoyl-CoA | intracellular | 2.3.1.155, 2.3.1.16, 2.3.1.9 | yip2 [Dgri_GH11301] or Mtpbeta [Dgri_GH20195] or Acat2 [Dgri_GH15449] or Acat1 [Dgri_GH17897] | -
MNXR55665_i: Acyl-CoA:acetyl-CoA C-acyltransferase | CoA + 3-oxo-fatty acyl-CoA ⇌ acetyl-CoA(4-) + acyl-CoA | intracellular | 2.3.1.16 | yip2 [Dgri_GH11301] or Mtpbeta [Dgri_GH20195] | -
MNXR47439_i: acyl-CoA:NADP+ 2-oxidoreductase | H(+) + trans-2,3-didehydroacyl-CoA + NADPH ⇌ acyl-CoA + NADP(+) | intracellular | 1.3.1.37, 1.3.1.38, 1.3.1.8, 1.3.1.93 | Sc2 [Dgri_GH15767] or LOC6560484 [Dgri_GH20863] | -
MNXR61141_i: acyl-CoA:malonyl-CoA C-acyltransferase (decarboxylating) | CoA + CO(2) + 3-oxo-fatty acyl-CoA ⇌ malonyl-CoA(5-) + acyl-CoA | intracellular | 2.3.1.199 | LOC6557120 [Dgri_GH16129] | -
MNXR15771_i: trans-Dec-2-enoyl-CoA reductase | H(+) + trans-dec-2-enoyl-CoA + NADPH ⇌ decanoyl-CoA + NADP(+) | intracellular | 1.3.1.38, 1.3.1.8 | LOC6560484 [Dgri_GH20863] or Acox3 [Dgri_GH10984] or LOC6564606 [Dgri_GH11897] or Dgri_GH13470 or Mcad [Dgri_GH14704] or LOC6559975 [Dgri_GH21827] or Acox57D-d [Dgri_GH21832] or ACOX1 [Dgri_GH22025] | -
MNXR11079_i: trans-Oct-2-enoyl-CoA reductase | H(+) + NADPH + trans-oct-2-enoyl-CoA ⇌ octanoyl-CoA(4-) + NADP(+) | intracellular | 1.3.1.38, 1.3.1.8 | LOC6560484 [Dgri_GH20863] or Acox3 [Dgri_GH10984] or LOC6564606 [Dgri_GH11897] or Dgri_GH13470 or Mcad [Dgri_GH14704] or LOC6559975 [Dgri_GH21827] or Acox57D-d [Dgri_GH21832] or ACOX1 [Dgri_GH22025] | -
MNXR11078_i: trans-Hex-2-enoyl-CoA reductase | H(+) + NADPH + trans-hex-2-enoyl-CoA ⇌ NADP(+) + hexanoyl-CoA | intracellular | 1.3.1.38, 1.3.1.8 | LOC6560484 [Dgri_GH20863] or Acox3 [Dgri_GH10984] or LOC6564606 [Dgri_GH11897] or Dgri_GH13470 or Mcad [Dgri_GH14704] or Arc42 [Dgri_GH16400] or LOC6557827 [Dgri_GH16965] or LOC6559975 [Dgri_GH21827] or Acox57D-d [Dgri_GH21832] or ACOX1 [Dgri_GH22025] | -
MNXR48463_i: (3R)-3-Hydroxyacyl-CoA:NADP+ oxidoreductase | H(+) + NADPH + 3-oxo-fatty acyl-CoA ⇌ NADP(+) + (R)-3-hydroxyacyl-CoA | intracellular | 1.1.1.330, 1.1.1.36 | LOC6566583 [Dgri_GH13773] or spidey [Dgri_GH24302] | -
MNXR1988_i: Palmitoyl-CoA hydrolase | H2O + palmitoyl-CoA ⇌ H(+) + palmitate + CoA | intracellular | 3.1.2.2, 3.1.2.22 | Ppt2 [Dgri_GH13391] or Ppt1 [Dgri_GH24517] or bgm [Dgri_GH11132] or LOC6557811 [Dgri_GH16966] or Acsl [Dgri_GH20089] | -
MNXR1871_i: (S)-3-Hydroxyhexadecanoyl-CoA hydro-lyase | H2O + (E)-hexadec-2-enoyl-CoA ⇌ (S)-3-hydroxypalmitoyl-CoA | intracellular | 4.2.1.17, 4.2.1.74 | Mtpalpha [Dgri_GH11058] or Echs1 [Dgri_GH20865] | -
MNXR2906_i: (S)-3-Hydroxyhexadecanoyl-CoA:NAD+ oxidoreductase | H(+) + NADH(2-) + 3-oxopalmitoyl-CoA(4-) ⇌ NAD(+) + (S)-3-hydroxypalmitoyl-CoA | intracellular | 1.1.1.211, 1.1.1.35 | Mtpalpha [Dgri_GH11058] | -
MNXR2905_i: (S)-3-Hydroxytetradecanoyl-CoA:NAD+ oxidoreductase | H(+) + NADH(2-) + 3-oxotetradecanoyl-CoA ⇌ (S)-3-hydroxytetradecanoyl-CoA + NAD(+) | intracellular | 1.1.1.211, 1.1.1.35 | Mtpalpha [Dgri_GH11058] | -
MNXR1870_i: (S)-3-Hydroxytetradecanoyl-CoA hydro-lyase | H2O + trans-tetradec-2-enoyl-CoA ⇌ (S)-3-hydroxytetradecanoyl-CoA | intracellular | 4.2.1.17, 4.2.1.74 | Mtpalpha [Dgri_GH11058] or Echs1 [Dgri_GH20865] | -
MNXR2904_i: (S)-3-hydroxydodecanoyl-CoA:NAD+ oxidoreductase | H(+) + NADH(2-) + 3-oxolauroyl-CoA ⇌ (S)-3-hydroxylauroyl-CoA + NAD(+) | intracellular | 1.1.1.211, 1.1.1.35 | Mtpalpha [Dgri_GH11058] | -
MNXR1869_i: (S)-3-Hydroxydodecanoyl-CoA hydro-lyase | H2O + trans-dodec-2-enoyl-CoA(4-) ⇌ (S)-3-hydroxylauroyl-CoA | intracellular | 4.2.1.17, 4.2.1.74 | Mtpalpha [Dgri_GH11058] or Echs1 [Dgri_GH20865] | -
MNXR2903_i: (S)-hydroxydecanoyl-CoA:NAD+ oxidoreductase | H(+) + NADH(2-) + 3-oxodecanoyl-CoA ⇌ (S)-3-hydroxydecanoyl-CoA + NAD(+) | intracellular | 1.1.1.211, 1.1.1.35 | Mtpalpha [Dgri_GH11058] | -
MNXR1868_i: (S)-Hydroxydecanoyl-CoA hydro-lyase | H2O + trans-dec-2-enoyl-CoA ⇌ (S)-3-hydroxydecanoyl-CoA | intracellular | 4.2.1.17, 4.2.1.74 | Mtpalpha [Dgri_GH11058] or Echs1 [Dgri_GH20865] | -
MNXR2902_i: (S)-hydroxyoctanoyl-CoA:NAD+ oxidoreductase | H(+) + NADH(2-) + 3-oxooctanoyl-CoA ⇌ (S)-3-hydroxyoctanoyl-CoA + NAD(+) | intracellular | 1.1.1.211, 1.1.1.35 | Mtpalpha [Dgri_GH11058] | -
MNXR1867_i: (S)-Hydroxyoctanoyl-CoA hydro-lyase | H2O + trans-oct-2-enoyl-CoA ⇌ (S)-3-hydroxyoctanoyl-CoA | intracellular | 4.2.1.17, 4.2.1.74 | Mtpalpha [Dgri_GH11058] or Echs1 [Dgri_GH20865] | -
MNXR2901_i: (S)-hydroxyhexanoyl-CoA:NAD+ oxidoreductase | H(+) + NADH(2-) + 3-oxohexanoyl-CoA ⇌ (S)-3-hydroxyhexanoyl-CoA + NAD(+) | intracellular | 1.1.1.211, 1.1.1.35 | Mtpalpha [Dgri_GH11058] | -
MNXR1866_i: (S)-Hydroxyhexanoyl-CoA hydro-lyase | H2O + trans-hex-2-enoyl-CoA ⇌ (S)-3-hydroxyhexanoyl-CoA | intracellular | 4.2.1.-, 4.2.1.17, 4.2.1.74 | Mtpalpha [Dgri_GH11058] or Echs1 [Dgri_GH20865] | -
MNXR48207_i: (3S)-3-Hydroxyacyl-CoA:NAD+ oxidoreductase | H(+) + NADH(2-) + 3-oxo-fatty acyl-CoA ⇌ NAD(+) + (S)-3-hydroxyacyl-CoA | intracellular | 1.1.1.211, 1.1.1.35 | Mtpalpha [Dgri_GH11058] | -
MNXR48515_i: (3S)-3-Hydroxyacyl-CoA hydro-lyase | H2O + trans-2,3-didehydroacyl-CoA ⇌ (S)-3-hydroxyacyl-CoA | intracellular | 4.2.1.134, 4.2.1.17, 4.2.1.74 | Hacd1 [Dgri_GH13780] or Mtpalpha [Dgri_GH11058] or Echs1 [Dgri_GH20865] | -